One subsystem of Gut microbiome atlas model msp_1647, a genome-scale metabolic model of unclassified Erysipelatoclostridium (metagenomic species pangenome msp_1647): 9 reactions.
The model file names no subsystems; reactions are grouped by the subsystem or pathway that their identifiers have in BiGG, VMH, KEGG or MetaCyc, so a group may be only a fragment of its pathway.

1. ATP:4-amino-5-hydroxymethyl-2-methylpyrimidine 5-phosphotransferase, EC 2.7.1.49
   ATP + Toxopyrimidine -> ADP + 4-Amino-5-phosphomethyl-2-methylpyrimidine  (cytosol)

2. ATP:4-amino-2-methyl-5-phosphomethylpyrimidine phosphotransferase, EC 2.7.4.7
   ATP + 4-Amino-5-phosphomethyl-2-methylpyrimidine <-> ADP + 4-Amino-2-methyl-5-diphosphomethylpyrimidine  (cytosol)

3. 2-Methyl-4-amino-5-hydroxymethylpyrimidine-diphosphate:4-methyl-5-, EC 2.5.1.3
   H+ + 4-Methyl-5--2-phosphoethyl-thiazole + 4-Amino-2-methyl-5-diphosphomethylpyrimidine <-> PPi + Thiamine phosphate  (cytosol)

4. thiamin phosphatase, extracellular, EC 3.1.3.-, 3.1.3.2
   H2O + Thiamine phosphate -> Phosphate + H+ + Thiamin  (cytosol)

5. ATP:thiamin pyrophosphotransferase, EC 2.7.6.2
   ATP + Thiamin -> AMP + TPP  (cytosol)

6. Thiamin diphosphate phosphohydrolase, EC 3.6.1.15
   H2O + TPP -> Phosphate + H+ + Thiamine phosphate  (cytosol)

7. ATP:4-methyl-5-(2-hydroxyethyl)-thiazole 2-phosphotransferase, EC 2.7.1.50
   ATP + 4-Methyl-5--2-hydroxyethyl-thiazole -> ADP + 4-Methyl-5--2-phosphoethyl-thiazole  (cytosol)

8. 1-Deoxy-D-xylulose-5-phosphate pyruvate-lyase (carboxylating), EC 2.2.1.7
   Pyruvate + H+ + Glyceraldehyde3-phosphate -> CO2 + 1-deoxy-D-xylulose5-phosphate  (cytosol)

9. L-cysteine:[ThiI] sulfurtransferase, EC 2.8.1.7
   L-Cysteine + C15811 <-> L-Alanine + C15812  (cytosol)

Subsystem: Thiamine metabolism